Organism: Hafnia alvei ATCC 51873
Category: Metabolic
Propagated by homology from PW002093

Description:
Ethylene glycol, or 1,2-ethanediol, is used to produce substances such as plastics, solvents, surfactants, explosives and cosmetics. Many of these are discarded into waste treatment and landfills. Both aerobic and anaerobic microorganisms can degrade ethylene glycol. While ethylene glycol cannot be used as a carbon source by wild-type E.coli, it can be utilized by isolated mutant strains. These strains contain two regulatory mutations: a mutation that increases propanediol oxidoreductase levels which functions to metabolize propanediol, and increased activity of Glycolaldehyde dehydrogenase to produce glycolate from glycolaldehyde.

Compounds and other labels in the diagram:
Ethylene glycol; Glycolaldehyde; Glycolic acid; Hydrogen Ion; NAD; NADH; Water

Pathway: Ethylene Glycol Degradation (PW355717)